A KEGG organism pathway
Organism: Aquimarina besae (Prokaryotes > Bacteria > Bacteroidota > Aquimarina)
Projected from a reference pathway through KEGG orthologs, so not all of it need apply to this organism.
Only part of this genome's gene assignments is listed here.

Genes:
  mnmA (ACE94K_10515): tRNA-uridine 2-sulfurtransferase [K00566; EC 2.8.1.13]
  thiS (ACE94K_02345): sulfur carrier protein [K03154]
  moaA (ACE94K_19395): GTP 3',8-cyclase [K03639; EC 4.1.99.22]
  moeB (ACE94K_02305): sulfur-carrier protein adenylyltransferase/sulfurtransferase [K21147; EC 2.7.7.80, 2.7.7.-, 2.8.1.11, 2.8.1.-]

The pathway described above: Sulfur relay system - Aquimarina besae
KEGG pathway abez04122
Class: Genetic Information Processing > Folding, sorting and degradation
